L-homocysteine biosynthesis in Saccharopolyspora elongata

Class: Amino-acid biosynthesis. Proteins placed by automatic annotation (unreviewed entries).

Sub-pathway: L-homocysteine from S-adenosyl-L-homocysteine
Step 1 of 1: adenosylhomocysteinase (EC 3.13.2.1). Genes: ahcY (E1288_39565, A0A4R4Y3G7), ahcY (E1288_18640, A0A4R4YWR4), ahcY (E1288_15010, A0A4R4Z0X4), ahcY (E1288_02625, A0A4R4ZDE4)
  S-adenosyl-L-homocysteine + H2O = L-homocysteine + adenosine [RHEA:21708]
